One subsystem of EMBL GEMs Streptomyces fulvoviolaceus NRRL B 2870, a genome-scale metabolic model of Streptomyces fulvoviolaceus NRRL B 2870: 4 reactions and 3 genes.
The model file names no subsystems; reactions are grouped by the subsystem or pathway that their identifiers have in BiGG, VMH, KEGG or MetaCyc, so a group may be only a fragment of its pathway.

reaction | equation | compartment | EC | gene rule | PMID
Galactose 1 phosphate uridylyltransferase | Alpha-D-Galactose 1-phosphate + H+ + UTP <=> Diphosphate + UDPgalactose | cytosol | 2.7.7.64 | WP_030603298.1 | -
Raffinose galactohydrolase | H2O + Raffinose => D-Galactose + Sucrose | cytosol | 3.2.1.22 | WP_030600529.1 | -
Beta-glucuronidase (tryptophanyl) | H2O + Tryptophanyl-beta-D-glucuronide => D-Glucuronate + H+ + L-Tryptophan | cytosol | - | WP_030618049.1 | -
Glucuronosyltransferase (tryptophanyl) | L-Tryptophan + UDP-D-glucuronate <=> UDP + Tryptophanyl-beta-D-glucuronide | cytosol | - | - | -

Subsystem: Galactose metabolism